A KEGG organism pathway
Organism: Defluviicoccus sp. SSA4 (Prokaryotes > Bacteria > Alphaproteobacteria > Defluviicoccus)
Projected from a reference pathway through KEGG orthologs, so not all of it need apply to this organism.

Interactions and regulation (reference wiring, genes placed by orthology)
Key: -> activation, -| inhibition, => induced expression, =| repressed expression, --- binding, -+- dissociation, ..> indirect effect, -/- lost interaction, ... state change.
flhB -> HWD60_09990 [chpT] (phosphorylation)
HWD60_09990 [chpT] -> HWD60_09980 [ctrA] (phosphorylation)
HWD60_09980 [ctrA] => HWD60_14860 [ftsQ]; ftsZ; ftsA; HWD60_18515 [ccrM]; HWD60_04340 [flp]/HWD60_14375 [flp]
lon -| HWD60_18515 [ccrM]
clpX -| HWD60_09980 [ctrA]

Genes
lon (HWD60_09755): endopeptidase La [K01338; EC 3.4.21.53]
HWD60_12760: replicative DNA helicase [K02314; EC 5.6.2.3]
HWD60_04340: Flp family type IVb pilin [K02651]
HWD60_14375: Flp family type IVb pilin [K02651]
ftsZ (HWD60_14850): cell division protein FtsZ [K03531]
clpX (HWD60_09760): ATP-dependent Clp protease ATP-binding subunit ClpX [K03544]
HWD60_14860: FtsQ-type POTRA domain-containing protein [K03589]
ftsA (HWD60_14855): cell division protein FtsA [K03590]
rseP (HWD60_08690): RIP metalloprotease RseP [K11749; EC 3.4.24.-]
HWD60_18515: site-specific DNA-methyltransferase [K13581; EC 2.1.1.72]
HWD60_09980: response regulator transcription factor [K13584]
flhB (HWD60_04940): flagellar biosynthesis protein FlhB [K13587; EC 2.7.13.3]
HWD60_09990: hypothetical protein [K13588]

The pathway described above: Cell cycle - Caulobacter - Defluviicoccus sp. SSA4
KEGG pathway dex04112
Class: Cellular Processes > Cell growth and death
